Ubiquinone biosynthesis in Candidatus Reidiella endopervernicosa

Class: Cofactor biosynthesis. Proteins placed by automatic annotation (unreviewed entries).

Member: chorismate lyase (EC 4.1.3.40). Genes: ubiC (HUE57_04965, A0A6N0HTH5)
  chorismate = 4-hydroxybenzoate + pyruvate [RHEA:16505]
Member: 4-hydroxybenzoate polyprenyltransferase (EC 2.5.1.39). Genes: ubiA (HUE57_04970, A0A6N0I100)
  all-trans-octaprenyl diphosphate + 4-hydroxybenzoate = 4-hydroxy-3-(all-trans-octaprenyl)benzoate + diphosphate [RHEA:27782]
Member: 2-methoxy-6-polyprenyl-1,4-benzoquinol methylase (EC 2.1.1.201); demethylmenaquinone methyltransferase (EC 2.1.1.163). Genes: ubiE (HUE57_03335, A0A6N0HT83)
  a 2-methoxy-6-(all-trans-polyprenyl)benzene-1,4-diol + S-adenosyl-L-methionine = a 5-methoxy-2-methyl-3-(all-trans-polyprenyl)benzene-1,4-diol + S-adenosyl-L-homocysteine + H(+) [RHEA:28286]
  a 2-demethylmenaquinol + S-adenosyl-L-methionine = a menaquinol + S-adenosyl-L-homocysteine + H(+) [RHEA:42640]
Member: 4-hydroxy-3-polyprenylbenzoate decarboxylase (EC 4.1.1.98). Genes: ubiD (HUE57_04035, A0A6N0HT80)
  a 4-hydroxy-3-(all-trans-polyprenyl)benzoate + H(+) = a 2-(all-trans-polyprenyl)phenol + CO2 [RHEA:41680]
Member: 3-demethylubiquinol 3-O-methyltransferase (EC 2.1.1.64); 2-polyprenyl-6-hydroxyphenol methylase (EC 2.1.1.222). Genes: ubiG (HUE57_10410, A0A6N0HW93)
  a 3-demethylubiquinol + S-adenosyl-L-methionine = a ubiquinol + S-adenosyl-L-homocysteine + H(+) [RHEA:44380]
  a 3-(all-trans-polyprenyl)benzene-1,2-diol + S-adenosyl-L-methionine = a 2-methoxy-6-(all-trans-polyprenyl)phenol + S-adenosyl-L-homocysteine + H(+) [RHEA:31411]
Member: 3-demethoxyubiquinol 3-hydroxylase (EC 1.14.99.60). Genes: coq7 (HUE57_18365, A0A6N0I0C6)
  a 5-methoxy-2-methyl-3-(all-trans-polyprenyl)benzene-1,4-diol + AH2 + O2 = a 3-demethylubiquinol + A + H2O [RHEA:50908]
Other members. Genes: ubiU (HUE57_00030, A0A6N0HR08), ubiV (HUE57_00025, A0A6N0HRJ1), ubiJ (HUE57_03345, A0A6N0HSR1), ubiK (HUE57_04605, A0A6N0HTC6), ubiH (HUE57_06020, A0A6N0HU19), HUE57_06025 (A0A6N0HUP5), ubiB (HUE57_03350, A0A6N0I0H9)
